L-tryptophan biosynthesis in Stagnimonas aquatica

Class: Amino-acid biosynthesis. Proteins placed by automatic annotation (unreviewed entries).

Sub-pathway: L-tryptophan from chorismate
Step 1 of 5: anthranilate synthase (EC 4.1.3.27). Genes: trpE (ED208_01740, A0A3N0VKH1)
  chorismate + L-glutamine = anthranilate + pyruvate + L-glutamate + H(+) [RHEA:21732]
Step 2 of 5: anthranilate phosphoribosyltransferase (EC 2.4.2.18). Genes: trpD (ED208_01870, A0A3N0VKP0)
  N-(5-phospho-beta-D-ribosyl)anthranilate + diphosphate = 5-phospho-alpha-D-ribose 1-diphosphate + anthranilate [RHEA:11768]
Step 3 of 5: phosphoribosylanthranilate isomerase (EC 5.3.1.24). Genes: trpF (ED208_16640, A0A3N0UZH7)
  N-(5-phospho-beta-D-ribosyl)anthranilate = 1-(2-carboxyphenylamino)-1-deoxy-D-ribulose 5-phosphate [RHEA:21540]
Step 4 of 5: indole-3-glycerol-phosphate synthase (EC 4.1.1.48). Genes: trpC (ED208_01875, A0A3N0VKK3)
  1-(2-carboxyphenylamino)-1-deoxy-D-ribulose 5-phosphate + H(+) = (1S,2R)-1-C-(indol-3-yl)glycerol 3-phosphate + CO2 + H2O [RHEA:23476]
Step 5 of 5: tryptophan synthase (EC 4.2.1.20). Genes: trpB (ED208_16645, A0A3N0UYK9), trpA (ED208_16650, A0A3N0UYN7)
  (1S,2R)-1-C-(indol-3-yl)glycerol 3-phosphate + L-serine = D-glyceraldehyde 3-phosphate + L-tryptophan + H2O [RHEA:10532]
